Phenylalanine metabolism - Ornithorhynchus anatinus (platypus)
KEGG pathway oaa00360
Organism: Ornithorhynchus anatinus (platypus) (Eukaryotes > Animals > Mammals > Monotremata)
Projected from a reference pathway through KEGG orthologs, so not all of it need apply to this organism.
Class: Metabolism > Amino acid metabolism

Reactions:
* Phenylpyruvate <=> L-Phenylalanine. L-Phenylalanine + 2-Oxoglutarate <=> Phenylpyruvate + L-Glutamate (R00694, EC 2.6.1.1, 2.6.1.5). Catalysed by tyrosine aminotransferase: TAT (100077699); aspartate aminotransferase, cytoplasmic: GOT1 (100076641); aspartate aminotransferase, mitochondrial: GOT2 (100075744).
* Phenylpyruvate => 2-Hydroxyphenylacetate. Phenylpyruvate + Oxygen <=> 2-Hydroxyphenylacetate + CO2 (R01372, EC 1.13.11.27). Catalysed by 4-hydroxyphenylpyruvate dioxygenase: HPD (100074573).
* Phenylacetaldehyde <=> Phenylacetic acid. Phenylacetaldehyde + NAD+ + H2O <=> Phenylacetic acid + NADH + H+ (R02536, EC 1.2.1.5). Catalysed by aldehyde dehydrogenase (NAD(P)+): ALDH3A1 (100077088), ALDH1A3 (100083368).
* Phenylacetaldehyde <=> Phenylacetic acid. Phenylacetaldehyde + NADP+ + H2O <=> Phenylacetic acid + NADPH + H+ (R02537, EC 1.2.1.5). Catalysed by aldehyde dehydrogenase (NAD(P)+): ALDH3A1, ALDH1A3.
* Phenylpyruvate <=> 2-Hydroxy-3-phenylpropenoate (R01378, EC 5.3.2.1). Catalysed by phenylpyruvate tautomerase: MIF (100081817).
* L-Phenylalanine => Phenethylamine. L-Phenylalanine <=> Phenethylamine + CO2 (R00699, EC 4.1.1.28). Catalysed by aromatic-L-amino-acid/L-tryptophan decarboxylase: DDC (100074589).
* Phenethylamine <=> Phenylacetaldehyde. Phenethylamine + Oxygen + H2O <=> Phenylacetaldehyde + Ammonia + Hydrogen peroxide (R02613, EC 1.4.3.4). Catalysed by monoamine oxidase: 100081953, MAOA (100082010).
* L-Phenylalanine => L-Tyrosine. Tetrahydrobiopterin + L-Phenylalanine + Oxygen <=> Dihydrobiopterin + L-Tyrosine + H2O (R01795, EC 1.14.16.1). Catalysed by phenylalanine-4-hydroxylase: PAH (100076018).

Other genes on the map:
* 100081664: glycine N-acyltransferase-like [K00628; EC 2.3.1.13, 2.3.1.71]
* PRDX6 (100081676): peroxiredoxin-6-like [K11188; EC 1.11.1.7, 1.11.1.27, 3.1.1.-]

Compounds on the reference map, across all species:
Pyruvate; Acetyl-CoA; Succinate; L-Phenylalanine; L-Tyrosine; Acetaldehyde; Succinyl-CoA; Fumarate; Phenylpyruvate; trans-Cinnamate; Benzoyl-CoA; Phenylacetyl-CoA; 2-Hydroxy-2,4-pentadienoate; Phenylacetaldehyde; 4-Hydroxyphenylacetate; 3-(2-Hydroxyphenyl)propanoate; trans-2-Hydroxycinnamate; alpha-Oxo-benzeneacetic acid; 3-Oxoadipyl-CoA; D-Phenylalanine; 2-Phenylacetamide; 2-Hydroxy-3-phenylpropenoate; N-Acetyl-L-phenylalanine; 4-Hydroxy-2-oxopentanoate; 3-(2,3-Dihydroxyphenyl)propanoate; Phenylacetylglutamine; 2-Hydroxy-6-oxonona-2,4-diene-1,9-dioate; Phenethylamine; 3-Hydroxyphenylacetate; Phenylacetylglycine; Phenyllactate; Phenylpropanoate; 2-Hydroxyphenylacetate; Phenylethyl alcohol; 2,6-Dihydroxyphenylacetate; Phenylacetic acid; 3-(3-Hydroxyphenyl)propanoic acid; cis-3-(Carboxy-ethyl)-3,5-cyclo-hexadiene-1,2-diol; trans-3-Hydroxycinnamate; cis-3-(3-Carboxyethenyl)-3,5-cyclohexadiene-1,2-diol; trans-2,3-Dihydroxycinnamate; 2-Hydroxy-6-ketononatrienedioate; 5-Carboxy-2-pentenoyl-CoA; (3S)-3-Hydroxyadipyl-CoA; Phenylglyoxylyl-CoA; 3-Oxo-5,6-dehydrosuberyl-CoA; 3-Oxo-5,6-dehydrosuberyl-CoA semialdehyde; 2-Oxepin-2(3H)-ylideneacetyl-CoA; 2-(1,2-Epoxy-1,2-dihydrophenyl)acetyl-CoA; Polyporic acid; Ascocorynin

Related pathways:
* Glycolysis / Gluconeogenesis; Citrate cycle (TCA cycle); Tyrosine metabolism; Phenylalanine, tyrosine and tryptophan biosynthesis
